Riboflavin metabolism in Aquimarina muelleri DSM 19832
Subsystem of EMBL GEMs Aquimarina muelleri DSM 19832, a genome-scale metabolic model of Aquimarina muelleri DSM 19832. It holds 3 reactions and 3 genes.
The model file names no subsystems; reactions are grouped by the subsystem or pathway that their identifiers have in BiGG, VMH, KEGG or MetaCyc, so a group may be only a fragment of its pathway.

1. ACP1 FMN, EC 3.1.3.2
   FMN + H2O => Phosphate + Riboflavin  (cytosol)
   Genes: WP_027411392.1

2. GTP cyclohydrolase II
   GTP + 3 H2O => Formate + 2 H+ + Diphosphate + 2 5 Diamino 6 hydroxy 4 5 phosphoribosylamino pyrimidine  (cytosol)
   Genes: WP_027411700.1

3. Diaminohydroxyphosphoribosylaminopyrimidine deaminase
   H+ + H2O + 2 5 Diamino 6 hydroxy 4 5 phosphoribosylamino pyrimidine => 5-Amino-6-(5'-phosphoribosylamino)uracil + Ammonium  (cytosol)
   Genes: WP_035088123.1

Genes: WP_027411392.1, WP_035088123.1, WP_027411700.1